One subsystem of AGORA2 Bacillus licheniformis 5NAP23, a genome-scale metabolic model of Bacillus licheniformis 5NAP23, version 2.01: 10 reactions and 9 genes.

- apoprotein + CoA → acyl carrier protein + H+ + adenosine 3,5-bismonophosphate(4-) in the cytosol. acyl-carrier protein synthase (EC 2.7.8.7), no gene assigned.
- 3-methyl-2-oxobutanoate + H2O + 5,10-Methylenetetrahydrofolate → 2-Dehydropantoate + 5,6,7,8-Tetrahydrofolate in the cytosol. 3-methyl-2-oxobutanoate hydroxymethyltransferase (EC 2.1.2.11), encoded by Bacillus_licheniformis_5NAP23__.RAST.CDS.2974.
- 2-Dehydropantoate + H+ + NADPH ⇌ NADP+ + (R)-Pantoate in the cytosol. 2 dehydropantoate 2 reductase (EC 1.1.1.169), encoded by Bacillus_licheniformis_5NAP23__.RAST.CDS.2355 or Bacillus_licheniformis_5NAP23__.RAST.CDS.3678.
- beta-alanine + ATP + (R)-Pantoate → AMP + H+ + (R)-Pantothenate + Diphosphate in the cytosol. pantothenate synthase (EC 6.3.2.1), encoded by Bacillus_licheniformis_5NAP23__.RAST.CDS.2975.
- ATP + (R)-Pantothenate → D-4-Phosphopantothenate + ADP + H+ in the cytosol. Pantothenate Kinase (EC 2.7.1.33), encoded by Bacillus_licheniformis_5NAP23__.RAST.CDS.893 or Bacillus_licheniformis_5NAP23__.RAST.CDS.2807.
- D-4-Phosphopantothenate + ATP + L-cysteine → N-((R)-4-Phosphopantothenoyl)-L-cysteine + AMP + H+ + Diphosphate in the cytosol. Phosphopantothenate-Cysteine Ligase (EC 6.3.2.-, 6.3.2.5), encoded by Bacillus_licheniformis_5NAP23__.RAST.CDS.3614.
- N-((R)-4-Phosphopantothenoyl)-L-cysteine + H+ → CO2 + Pantetheine 4-phosphate in the cytosol. Phosphopantothenoylcysteine Decarboxylase (EC 4.1.1.36), encoded by Bacillus_licheniformis_5NAP23__.RAST.CDS.3614 and Bacillus_licheniformis_5NAP23__.RAST.CDS.3614.
- ATP + H+ + Pantetheine 4-phosphate → Dephospho-CoA + Diphosphate in the cytosol. Phosphopantetheine Adenylyltransferase (Ec 2.7.7.3), encoded by Bacillus_licheniformis_5NAP23__.RAST.CDS.3687.
- ATP + Dephospho-CoA → ADP + CoA + H+ in the cytosol. Dephospho Coenzyme A Kinase (EC 2.7.1.24), encoded by Bacillus_licheniformis_5NAP23__.RAST.CDS.2254.
- D-4-Phosphopantothenate + CTP + L-cysteine → N-((R)-4-Phosphopantothenoyl)-L-cysteine + CMP + H+ + Diphosphate in the cytosol. (R)-4-Phosphopantothenate:L-Cysteine Ligase Ec:6.3.2.5, encoded by Bacillus_licheniformis_5NAP23__.RAST.CDS.3614.

Genes: Bacillus_licheniformis_5NAP23__.RAST.CDS.2254, Bacillus_licheniformis_5NAP23__.RAST.CDS.2355, Bacillus_licheniformis_5NAP23__.RAST.CDS.3678, Bacillus_licheniformis_5NAP23__.RAST.CDS.2974, Bacillus_licheniformis_5NAP23__.RAST.CDS.2975, Bacillus_licheniformis_5NAP23__.RAST.CDS.893, Bacillus_licheniformis_5NAP23__.RAST.CDS.2807, Bacillus_licheniformis_5NAP23__.RAST.CDS.3614, Bacillus_licheniformis_5NAP23__.RAST.CDS.3687

Subsystem: CoA synthesis